Glycerol degradation via glycerol kinase pathway in Cafeteria roenbergensis

Class: Polyol metabolism. Proteins placed by automatic annotation (unreviewed entries).

Sub-pathway: sn-glycerol 3-phosphate from glycerol
Step 1 of 1: glycerol kinase (EC 2.7.1.30). Genes: FNF29_01684 (A0A5A8CSU8)
  glycerol + ATP = sn-glycerol 3-phosphate + ADP + H(+) [RHEA:21644]
